A KEGG organism pathway
Organism: Pseudemcibacter aquimaris (Prokaryotes > Bacteria > Alphaproteobacteria > Pseudemcibacter)
Genes are placed on KEGG's reference pathway by orthology. The organism may not use every step.

Reactions
  L-Glutamate => L-Glutamyl 5-phosphate. ATP + L-Glutamate <=> ADP + L-Glutamyl 5-phosphate (R00239, EC 2.7.2.11). Catalysed by glutamate 5-kinase: proB (KW060_14510).
  L-Glutamyl 5-phosphate => L-Glutamate 5-semialdehyde. L-Glutamate 5-semialdehyde + Orthophosphate + NADP+ <=> L-Glutamyl 5-phosphate + NADPH + H+ (R03313, EC 1.2.1.41). Catalysed by glutamate-5-semialdehyde dehydrogenase: KW060_14515.

Name of this pathway: Carbapenem biosynthesis - Pseudemcibacter aquimaris
KEGG pathway paqi00332
Class: Metabolism > Biosynthesis of other secondary metabolites
